L-asparagine biosynthesis in Dysgonomonas gadei ATCC BAA-286

Class: Amino-acid biosynthesis. Proteins placed by automatic annotation (unreviewed entries).

Sub-pathway: L-asparagine from L-aspartate (ammonia route)
Step 1 of 1: aspartate--ammonia ligase (EC 6.3.1.1). Genes: asnA (HMPREF9455_01342, F5IV42)
  L-aspartate + NH4(+) + ATP = L-asparagine + AMP + diphosphate + H(+) [RHEA:11372]
